Organism: Paenibacillus pasadenensis. Proteins placed by automatic annotation (unreviewed entries).

Member: tRNA (guanine(46)-N(7))-methyltransferase (EC 2.1.1.33). Genes: trmB (B8V81_3440, A0A2N5N3Z0)
  guanosine(46) in tRNA + S-adenosyl-L-methionine = N(7)-methylguanosine(46) in tRNA + S-adenosyl-L-homocysteine [RHEA:42708]

Pathway: N(7)-methylguanine-tRNA biosynthesis (trna modification) in Paenibacillus pasadenensis.
